A KEGG organism pathway
Organism: Enterobacter kobei ENHKU01 (Prokaryotes > Bacteria > Enterobacteria > Enterobacter)
Projected from a reference pathway through KEGG orthologs, so not all of it need apply to this organism.

## Reaction sequence 1
1) L-Valine <=> 3-Methyl-2-oxobutanoic acid. L-Valine + 2-Oxoglutarate <=> 3-Methyl-2-oxobutanoic acid + L-Glutamate (R01214, EC 2.6.1.42). Catalysed by branched-chain amino acid aminotransferase: ECENHK_21480.
2) 3-Methyl-2-oxobutanoic acid => 2-Dehydropantoate. 5,10-Methylenetetrahydrofolate + 3-Methyl-2-oxobutanoic acid + H2O <=> Tetrahydrofolate + 2-Dehydropantoate (R01226, EC 2.1.2.11). Catalysed by 3-methyl-2-oxobutanoate hydroxymethyltransferase: panB (ECENHK_04140).
3) 2-Dehydropantoate <=> (R)-Pantoate. (R)-Pantoate + NADP+ <=> 2-Dehydropantoate + NADPH + H+ (R02472, EC 1.1.1.169). Catalysed by 2-dehydropantoate 2-reductase: ECENHK_05080, ECENHK_05735.
4) New starting compound: L-Aspartate => beta-Alanine. L-Aspartate <=> beta-Alanine + CO2 (R00489, EC 4.1.1.11). Catalysed by aspartate 1-decarboxylase: ECENHK_04130.
5) (R)-Pantoate + beta-Alanine => Pantothenate. ATP + (R)-Pantoate + beta-Alanine <=> AMP + Diphosphate + Pantothenate (R02473, EC 6.3.2.1). Catalysed by pantoate--beta-alanine ligase: panC (ECENHK_04135).

## Reaction sequence 2
1) Pantothenate => D-4'-Phosphopantothenate. ATP + Pantothenate <=> ADP + D-4'-Phosphopantothenate (R03018, EC 2.7.1.33). Catalysed by type I pantothenate kinase: ECENHK_01120.
2) D-4'-Phosphopantothenate => (R)-4'-Phosphopantothenoyl-L-cysteine. CTP + D-4'-Phosphopantothenate + L-Cysteine <=> CMP + Diphosphate + (R)-4'-Phosphopantothenoyl-L-cysteine (R04231, EC 6.3.2.5). Catalysed by phosphopantothenoylcysteine decarboxylase / phosphopantothenate---cysteine ligase: ECENHK_00685.
3) (R)-4'-Phosphopantothenoyl-L-cysteine => Pantetheine 4'-phosphate. (R)-4'-Phosphopantothenoyl-L-cysteine <=> Pantetheine 4'-phosphate + CO2 (R03269, EC 4.1.1.36). Catalysed by phosphopantothenoylcysteine decarboxylase / phosphopantothenate---cysteine ligase: ECENHK_00685.
4) Pantetheine 4'-phosphate <=> Dephospho-CoA. ATP + Pantetheine 4'-phosphate <=> Diphosphate + Dephospho-CoA (R03035, EC 2.7.7.3). Catalysed by pantetheine-phosphate adenylyltransferase: coaD (ECENHK_00710).
5) Dephospho-CoA => CoA. ATP + Dephospho-CoA <=> ADP + CoA (R00130, EC 2.7.1.24). Catalysed by dephospho-CoA kinase: coaE (ECENHK_03910).

## Further reactions
* 3-Aminopropanal => beta-Alanine. 3-Aminopropanal + NAD+ + H2O <=> beta-Alanine + NADH + H+ (R00904, EC 1.2.1.3). Catalysed by aldehyde dehydrogenase (NAD+): ECENHK_03000.
* Pantetheine 4'-phosphate <=> Dephospho-CoA. Dephospho-CoA + H2O <=> Pantetheine 4'-phosphate + AMP (R03036, EC 3.6.1.9). Catalysed by nucleoside triphosphate diphosphatase: mazG (ECENHK_17810).
* CoA + Apo-[acyl-carrier protein] => Acyl-carrier protein + Adenosine 3',5'-bisphosphate. CoA + Apo-[acyl-carrier protein] <=> Adenosine 3',5'-bisphosphate + Acyl-carrier protein (R01625, EC 2.7.8.7, 2.7.8.-). Catalysed by holo-[acyl-carrier protein] synthase: acpS (ECENHK_16660); 4'-phosphopantetheinyl transferase: ECENHK_20860.
* Acyl-carrier protein => Pantetheine 4'-phosphate + Apo-[acyl-carrier protein]. Acyl-carrier protein + H2O <=> Pantetheine 4'-phosphate + Apo-[acyl-carrier protein] (R01623, EC 3.1.4.14). Catalysed by acyl carrier protein phosphodiesterase: ECENHK_04975.
* Pyruvate => (S)-2-Acetolactate. (S)-2-Acetolactate + CO2 <=> 2 Pyruvate (R00226, EC 2.2.1.6). Catalysed by acetolactate synthase I/II/III large subunit: ECENHK_03790, ECENHK_00395, ECENHK_05925, ECENHK_18415, ECENHK_21490; acetolactate synthase I/III small subunit: ilvH (ECENHK_03795), ECENHK_00400; acetolactate synthase II small subunit: ilvM (ECENHK_21485).
* (S)-2-Acetolactate => (R)-2,3-Dihydroxy-3-methylbutanoate. (R)-2,3-Dihydroxy-3-methylbutanoate + NADP+ <=> (S)-2-Acetolactate + NADPH + H+ (R04439, EC 1.1.1.86). Catalysed by ketol-acid reductoisomerase: ECENHK_21460.
* (R)-2,3-Dihydroxy-3-methylbutanoate => 3-Methyl-2-oxobutanoic acid. (R)-2,3-Dihydroxy-3-methylbutanoate <=> 3-Methyl-2-oxobutanoic acid + H2O (R04441, EC 4.2.1.9). Catalysed by dihydroxy-acid dehydratase: ECENHK_21475.
* Pantetheine => Pantetheine 4'-phosphate. ATP + Pantetheine <=> ADP + Pantetheine 4'-phosphate (R02971, EC 2.7.1.33). Catalysed by type I pantothenate kinase: ECENHK_01120.
* N-((R)-Pantothenoyl)-L-cysteine => (R)-4'-Phosphopantothenoyl-L-cysteine. ATP + N-((R)-Pantothenoyl)-L-cysteine <=> ADP + (R)-4'-Phosphopantothenoyl-L-cysteine (R04391, EC 2.7.1.33). Catalysed by type I pantothenate kinase: ECENHK_01120.

## Compounds on the reference map, across all species
CoA; Pyruvate; L-Aspartate; Adenosine 3',5'-bisphosphate; L-Cysteine; beta-Alanine; Uracil; 3-Methyl-2-oxobutanoic acid; L-Valine; Acyl-carrier protein; 5,6-Dihydrouracil; (R)-Pantoate; Spermine; Pantetheine; Pantothenate; Dephospho-CoA; 2-Dehydropantoate; (R)-4-Dehydropantoate; (R)-3,3-Dimethylmalate; Pantetheine 4'-phosphate; 3-Ureidopropionate; D-4'-Phosphopantothenate; Apo-[acyl-carrier protein]; N-((R)-Pantothenoyl)-L-cysteine; (R)-2,3-Dihydroxy-3-methylbutanoate; (R)-4'-Phosphopantothenoyl-L-cysteine; 3-Aminopropanal; Pantothenol; (S)-2-Acetolactate; (R)-4-Phosphopantoate

Name of this pathway: Pantothenate and CoA biosynthesis - Enterobacter kobei ENHKU01
KEGG pathway eno00770
Class: Metabolism > Metabolism of cofactors and vitamins

## Modules complete in this genome
* Valine/isoleucine biosynthesis, pyruvate => valine / 2-oxobutanoate => isoleucine (M00019)
* Pantothenate biosynthesis, valine/L-aspartate => pantothenate (M00119)
* Coenzyme A biosynthesis, pantothenate => CoA (M00120)

## Related pathways
* Glycolysis / Gluconeogenesis; Pyrimidine metabolism; Alanine, aspartate and glutamate metabolism; Cysteine and methionine metabolism; Arginine and proline metabolism; beta-Alanine metabolism; Propanoate metabolism
